Oxidative phosphorylation in Spirometra erinaceieuropaei

Class: Energy metabolism. Proteins placed by automatic annotation (unreviewed entries).

Member: cytochrome-c oxidase (EC 7.1.1.9). Genes: CO1 (A4PET5), cox1 (E2DHJ1), O78729, COI (Q9TCU5), Cox1 (A0A5B8NCQ9), COX1 (A0A861MA65)
  4 Fe(II)-[cytochrome c] + O2 + 8 H(+)(in) = 4 Fe(III)-[cytochrome c] + 2 H2O + 4 H(+)(out) [RHEA:11436]
Other members. Genes: COI (D4QD84)
